L-threonine biosynthesis in Buttiauxella noackiae ATCC 51607

Class: Amino-acid biosynthesis. Proteins placed by automatic annotation (unreviewed entries).

Sub-pathway: L-threonine from L-aspartate
Step 1 of 5: aspartate kinase (EC 2.7.2.4). Genes: M979_3778 (A0A1B7HI18)
  L-aspartate + ATP = 4-phospho-L-aspartate + ADP [RHEA:23776]
Step 1 of 5: aspartate kinase (EC 2.7.2.4); homoserine dehydrogenase (EC 1.1.1.3). Genes: M979_3623 (A0A1B7HIP6), M979_2881 (A0A1B7HKV9)
  L-aspartate + ATP = 4-phospho-L-aspartate + ADP [RHEA:23776]
  L-homoserine + NAD(+) = L-aspartate 4-semialdehyde + NADH + H(+) [RHEA:15757]
  L-homoserine + NADP(+) = L-aspartate 4-semialdehyde + NADPH + H(+) [RHEA:15761]
Step 2 of 5: aspartate-semialdehyde dehydrogenase (EC 1.2.1.11). Genes: asd (M979_3214, A0A1B7HJF2)
  L-aspartate 4-semialdehyde + phosphate + NADP(+) = 4-phospho-L-aspartate + NADPH + H(+) [RHEA:24284]
Step 4 of 5: homoserine kinase (EC 2.7.1.39). Genes: thrB (M979_2880, A0A1B7HKY1)
  L-homoserine + ATP = O-phospho-L-homoserine + ADP + H(+) [RHEA:13985]
Step 5 of 5: threonine synthase (EC 4.2.3.1). Genes: M979_2879 (A0A1B7HKW3)
  O-phospho-L-homoserine + H2O = L-threonine + phosphate [RHEA:10840]
